Unassigned in Agrobacterium fabrum str C58
Subsystem of AGORA2 Agrobacterium fabrum str C58, a genome-scale metabolic model of Agrobacterium fabrum str C58, version 2.01. It holds 5 reactions and 4 genes.

reaction | equation | compartment | EC | gene rule | PMID
Propanoate:CoA ligase (AMP-forming) irreversible | ATP + H+ + Propionate -> Propinol adenylate + Diphosphate | cytosol | - | acs [Atu2745] | -
Propinol Adenylate:Coa Ligase (AMP-Forming) Ec:6.2.1.17 Ec:6.2.1.1 | Propinol adenylate + CoA <-> AMP + H+ + Propanoyl-CoA | cytosol | 6.2.1.17 | acs [Atu2745] | -
ATP:(R)-Glycerate 3-Phosphotransferase Ec:2.7.1.31 | ATP + D-glycerate -> 3-Phospho-D-glycerate + ADP + H+ | cytosol | 2.7.1.31 | ATU_RS25490 [Atu5334] or ATU_RS14920 [Atu3232] | -
Isocitrate:NADP+ Oxidoreductase (Decarboxylating) Ec:1.1.1.42 | Isocitrate + NADP+ <-> oxalatosuccinate(3-) + H+ + NADPH | cytosol | 1.1.1.42 | ATU_RS09145 [Atu1870] | -
Oxalosuccinate:NADP+ Oxidoreductase (Decarboxylating) Ec:1.1.1.42 | oxalatosuccinate(3-) + H+ -> 2-Oxoglutarate + CO2 | cytosol | 1.1.1.42 | ATU_RS09145 [Atu1870] | -